Adenosylcobalamin biosynthesis in Silvanigrella aquatica

Class: Cofactor biosynthesis. Proteins placed by automatic annotation (unreviewed entries).

Sub-pathway: adenosylcobalamin from cob(II)yrinate a,c-diamide
Step 2 of 7: corrinoid adenosyltransferase (EC 2.5.1.17). Genes: AXG55_00170 (A0A1L4CWW0)
  2 cob(II)alamin + reduced [electron-transfer flavoprotein] + 2 ATP = 2 adenosylcob(III)alamin + 2 triphosphate + oxidized [electron-transfer flavoprotein] + 3 H(+) [RHEA:28671]
  2 cob(II)yrinate a,c diamide + reduced [electron-transfer flavoprotein] + 2 ATP = 2 adenosylcob(III)yrinate a,c-diamide + 2 triphosphate + oxidized [electron-transfer flavoprotein] + 3 H(+) [RHEA:11528]
Step 5 of 7: adenosylcobinamide-phosphate guanylyltransferase (EC 2.7.7.62); adenosylcobinamide kinase (EC 2.7.1.156). Genes: AXG55_05245 (A0A1L4CZG9)
  adenosylcob(III)inamide phosphate + GTP + H(+) = adenosylcob(III)inamide-GDP + diphosphate [RHEA:22712]
  adenosylcob(III)inamide + GTP = adenosylcob(III)inamide phosphate + GDP + H(+) [RHEA:15765]
  adenosylcob(III)inamide + ATP = adenosylcob(III)inamide phosphate + ADP + H(+) [RHEA:15769]
